# Photosynthesis > photorespiration > aminotransferase activities > serine-glyoxylate transaminase

Organism: Arabidopsis thaliana
Source: MapMan bin assignment (PLAZA 5.0)

Genes assigned to this bin (1):
- AGT (alanine:glyoxylate aminotransferase)

Identifier: 1.3.3.2
Parent bin: Photosynthesis > photorespiration > aminotransferase activities
